Organism: Vannielia litorea. Proteins placed by automatic annotation (unreviewed entries).

Sub-pathway: L-serine from 3-phospho-D-glycerate
Step 1 of 3: phosphoglycerate dehydrogenase (EC 1.1.1.95); 2-oxoglutarate reductase (EC 1.1.1.399). Genes: SAMN05444002_3148 (A0A1N6H7N6)
  (2R)-3-phosphoglycerate + NAD(+) = 3-phosphooxypyruvate + NADH + H(+) [RHEA:12641]
  (R)-2-hydroxyglutarate + NAD(+) = 2-oxoglutarate + NADH + H(+) [RHEA:49612]
Step 2 of 3: phosphoserine transaminase (EC 2.6.1.52). Genes: SAMN05444002_3147 (A0A1N6H7W3)
  O-phospho-L-serine + 2-oxoglutarate = 3-phosphooxypyruvate + L-glutamate [RHEA:14329]
Step 3 of 3: phosphoserine phosphatase (EC 3.1.3.3). Genes: SAMN05444002_3145 (A0A1N6H7T6)
  O-phospho-L-serine + H2O = L-serine + phosphate [RHEA:21208]
  O-phospho-D-serine + H2O = D-serine + phosphate [RHEA:24873]

Pathway: L-serine biosynthesis (amino-acid biosynthesis) in Vannielia litorea.
